Pathway: Glycerolipid metabolism - Rothia amarae
KEGG pathway rama00561
Organism: Rothia amarae (Prokaryotes > Bacteria > Actinomycetota > Rothia)
Genes are placed on KEGG's reference pathway by orthology. The organism may not use every step.
Only part of this genome's gene assignments is listed here.
Class: Metabolism > Lipid metabolism

[Reactions]
sn-Glycerol 3-phosphate => Glycerol. sn-Glycerol 3-phosphate + H2O <=> Glycerol + Orthophosphate (R00841, EC 3.1.3.21). Catalysed by glycerol-1-phosphatase: IDM48_07635.
Glycerol => sn-Glycerol 3-phosphate. ATP + Glycerol <=> ADP + sn-Glycerol 3-phosphate (R00847, EC 2.7.1.30). Catalysed by glycerol kinase: glpK (IDM48_07425).
D-Glycerate => 2-Phospho-D-glycerate. D-Glycerate + ATP <=> 2-Phospho-D-glycerate + ADP (R08572, EC 2.7.1.165). Catalysed by glycerate 2-kinase: IDM48_11145.
Glycerol <=> D-Glyceraldehyde. Glycerol + NADP+ <=> D-Glyceraldehyde + NADPH + H+ (R01041, EC 1.1.1.2). Catalysed by alcohol dehydrogenase (NADP+): IDM48_11100.
